Pathway: Ascorbate and aldarate metabolism - Bombus affinis (rusty patched bumble bee)
KEGG pathway baff00053
Organism: Bombus affinis (rusty patched bumble bee) (Eukaryotes > Animals > Insects > Hymenoptera)
Derived from the reference map by orthology, which does not show that the pathway is active here.
Class: Metabolism > Carbohydrate metabolism

## Ascorbate biosynthesis, animals, glucose-1P => ascorbate (module M00129, partly present)
(1) D-Glucose 1-phosphate => UDP-glucose. UTP + D-Glucose 1-phosphate <=> Diphosphate + UDP-glucose (R00289, EC 2.7.7.9). Catalysed by UTP--glucose-1-phosphate uridylyltransferase: UGP (126925585).
(2) UDP-glucose => UDP-glucuronate. UDP-glucose + H2O + 2 NAD+ <=> UDP-glucuronate + 2 NADH + 2 H+ (R00286, EC 1.1.1.22). Catalysed by UDPglucose 6-dehydrogenase: sgl (126915229).
(3) UDP-glucuronate <=> beta-D-Glucuronoside. UDP-glucuronate + ROH <=> UDP + beta-D-Glucuronoside (R01383, EC 2.4.1.17). Catalysed by glucuronosyltransferase: 126914046, 126914154, 126917896, 126917897, 126917898, 126919240, 126919372.
(4) beta-D-Glucuronoside => D-Glucuronate. H2O + beta-D-Glucuronoside <=> D-Glucuronate + Alcohol (R01478, EC 3.2.1.31). Catalysed by beta-glucuronidase: 126920299.
(5) D-Glucuronate <=> L-Gulonate. L-Gulonate + NADP+ <=> D-Glucuronate + NADPH + H+ (R01481, EC 1.1.1.2). Catalysed by alcohol dehydrogenase (NADP+): 126922262, 126923601.
(6) L-Gulonate <=> L-Gulono-1,4-lactone. L-Gulono-1,4-lactone + H2O <=> L-Gulonate (R02933, EC 3.1.1.17). Catalysed by gluconolactonase: 126925485, 126925486.
(7) L-Gulono-1,4-lactone => Ascorbate. Reaction R03184 then R00647 or R10053. No gene is listed for this step.

## Further reactions
myo-Inositol => D-Glucuronate. myo-Inositol + Oxygen <=> D-Glucuronate + H2O (R01184, EC 1.13.99.1). Catalysed by inositol oxygenase: Miox (126918773).
UDP-glucuronate => D-Glucuronate. UDP-glucuronate + H2O <=> UDP + D-Glucuronate (R08615, EC 2.4.1.17). Catalysed by glucuronosyltransferase: 126914046, 126914154, 126917896, 126917897, 126917898, 126919240, 126919372.
D-Glucuronolactone <=> D-Glucarate. D-Glucuronolactone + NAD+ + 2 H2O <=> D-Glucarate + NADH + H+ (R02957, EC 1.2.1.3). Catalysed by aldehyde dehydrogenase (NAD+): Aldh (126925020), 126926608; aldehyde dehydrogenase family 7 member A1: Aldh7A1 (126920435).
2,5-Dioxopentanoate <=> 2-Oxoglutarate. 2,5-Dioxopentanoate + NADP+ + H2O <=> 2-Oxoglutarate + NADPH + H+ (R00264, EC 1.2.1.3). Catalysed by aldehyde dehydrogenase (NAD+): Aldh, 126926608.
